Propanoate metabolism in Geobacillus sp. (strain Y4.1MC1)
Subsystem of Path2Models BMID000000140751, a genome-scale metabolic model of Geobacillus sp. (strain Y4.1MC1). It holds 27 reactions and 40 genes.
The model assigns no subsystems; reactions are grouped by the KEGG pathway of their KEGG reaction, so a group may be only a fragment of its pathway. Arrows are two-way because the pipeline did not curate directions.

reaction | equation | compartment | EC | gene rule | PMID
MNXR341_i: Acetyl-CoA:acetyl-CoA C-acetyltransferase | CoA + acetoacetyl-CoA(4-) <=> 2 acetyl-CoA(4-) | intracellular | 2.3.1.16, 2.3.1.9 | GY4MC1_2258 or GY4MC1_3739 | -
MNXR3607_i: 3-Oxopropanoate:NAD+ oxidoreductase (decarboxylating, CoA-acetylating) | CoA + 3-oxopropanoate + NAD(+) <=> NADH(2-) + CO(2) + acetyl-CoA(4-) | intracellular | 1.2.1.-, 1.2.1.18, 1.2.1.27 | GY4MC1_2170 or GY4MC1_2464 or MetaCyc_GHT2_2247_MONOMER or MetaCyc_GHT2_2541_MONOMER | -
MNXR5704_i: 3-Oxopropanoate:NADP+ oxidoreductase (decarboxylating, CoA-acetylating) | CO(2) + acetyl-CoA(4-) + NADPH <=> CoA + 3-oxopropanoate + NADP(+) | intracellular | 1.2.1.-, 1.2.1.18 | GY4MC1_2170 or GY4MC1_2464 | -
MNXR32735_i: beta-alanine:2-oxoglutarate aminotransferase | 3-oxopropanoate + L-glutamate <=> beta-alanine zwitterion + 2-oxoglutarate | intracellular | 2.6.1.19, 2.6.1.55 | GY4MC1_2204 or GY4MC1_2206 | -
MNXR738_i: L-Alanine:3-oxopropanoate aminotransferase | 3-oxopropanoate + L-alanine zwitterion <=> beta-alanine zwitterion + pyruvate | intracellular | 2.6.1.18 | GY4MC1_2204 or GY4MC1_2206 | -
MNXR8994_i: 3-oxopropanoate:NADP+ oxidoreductase (CoA-malonylating) | H(+) + malonyl-CoA(5-) + NADPH <=> CoA + 3-oxopropanoate + NADP(+) | intracellular | 1.2.1.-, 1.2.1.18, 1.2.1.75 | GY4MC1_2170 or GY4MC1_2464 | -
MNXR643_i: Propan-2-ol:NADP+ oxidoreductase | H(+) + acetone + NADPH <=> propan-2-ol + NADP(+) | intracellular | 1.1.1.2, 1.1.1.80 | MetaCyc_GHT2_2977_MONOMER | -
MNXR358_i: Acetyl-CoA:carbon-dioxide ligase (ADP-forming) | H(+) + malonyl-CoA(5-) + ADP + phosphate <=> acetyl-CoA(4-) + ATP + bicarbonate | intracellular | 6.4.1.2 | GY4MC1_0826 or GY4MC1_0827 or GY4MC1_1169 or GY4MC1_1170 or GY4MC1_1700 or GY4MC1_1701 | -
MNXR4384_i: Propanoyl-CoA:carbon-dioxide ligase (ADP-forming) | H(+) + (S)-methylmalonyl-CoA(5-) + ADP + phosphate <=> ATP + bicarbonate + propionyl-CoA(4-) | intracellular | 6.4.1.3 | GY4MC1_1220 | -
MNXR3609_i: (S)-Methylmalonate semialdehyde:NAD+ oxidoreductase (CoA-propanoylating) | CoA + NAD(+) + (S)-methylmalonate semialdehyde <=> NADH(2-) + CO(2) + propionyl-CoA(4-) | intracellular | 1.2.1.27 | GY4MC1_2170 or GY4MC1_2464 | -
MNXR3606_i: propanal:NAD+ oxidoreductase (CoA-acylating) | H(+) + NADH(2-) + propionyl-CoA(4-) <=> CoA + NAD(+) + propanal | intracellular | 1.2.1.10, 1.2.1.27 | GY4MC1_1873 | -
MNXR15324_i: 3-Oxopropanoate:NAD+ oxidoreductase (decarboxylating, CoA-acetylating) | H(+) + NADH(2-) + (R)-methylmalonyl-CoA(5-) <=> CoA + NAD(+) + (S)-methylmalonate semialdehyde | intracellular | 1.2.1.18 | GY4MC1_2170 or GY4MC1_2464 | -
MNXR96_i: 2-Hydroxybutyrate:NAD+ oxidoreductase | H(+) + NADH(2-) + 2-oxobutanoate <=> 2-hydroxybutyrate + NAD(+) | intracellular | 1.1.1.27 | GY4MC1_3298 | -
MNXR15038_i: Propane-1,3-diol:NAD+ 1-oxidoreductase | H(+) + NADH(2-) + propanal <=> propan-1-ol + NAD(+) | intracellular | 1.1.1.1, 1.1.1.202 | MetaCyc_GHT2_1834_MONOMER | -
MNXR7633_i: propane-1,2-diol hydro-lyase | H2O + propanal <=> propane-1,2-diol | intracellular | 4.2.1.28 | GY4MC1_1861 or GY4MC1_1862 or GY4MC1_1863 | -
MNXR4501_i: propanoyl-CoA:phosphate propanoyltransferase | CoA + propanoyl phosphate <=> propionyl-CoA(4-) + phosphate | intracellular | 2.3.1.8, 2.3.1.n10 | GY4MC1_1868 or GY4MC1_3757 | -
MNXR3938_i: propanoyl-CoA:formate C-propanoyltransferase | formate + propionyl-CoA(4-) <=> CoA + 2-oxobutanoate | intracellular | 2.3.1.54 | GY4MC1_3791 | -
MNXR5630_i: Propionyladenylate:CoA propionyltransferase | H(+) + AMP + propionyl-CoA(4-) <=> CoA + propanoyl-AMP(1-) | intracellular | 6.2.1.1, 6.2.1.17 | GY4MC1_0787 or GY4MC1_0798 or GY4MC1_0810 or GY4MC1_2262 | -
MNXR5887_i: ATP:propanoate adenylyltransferase | H(+) + ATP + propionate <=> diphosphate(3-) + propanoyl-AMP(1-) | intracellular | 2.8.3.1, 6.2.1.1, 6.2.1.17 | GY4MC1_0787 or GY4MC1_0798 or GY4MC1_0810 or GY4MC1_2262 | -
MNXR59645_i: Propanoyl-CoA:(acceptor) 2,3-oxidoreductase | Electron-transferring flavoprotein + propionyl-CoA(4-) <=> a reduced electron-transfer flavoprotein + acryloyl-CoA(4-) | intracellular | 1.3.8.7, 1.3.99.3 | GY4MC1_2869 | -
MNXR4458_i: 3-Hydroxypropionyl-CoA hydro-lyase | H2O + acryloyl-CoA(4-) <=> 3-hydroxypropanoyl-CoA(4-) | intracellular | 4.2.1.116, 4.2.1.17 | GY4MC1_1489 | -
MNXR3520_i: glycerone-phosphate phosphate-lyase (methylglyoxal-forming) | methylglyoxal + phosphate <=> glycerone phosphate | intracellular | 4.2.3.3 | GY4MC1_1377 or MetaCyc_GHT2_1439_MONOMER | -
MNXR4375_i: ATP:propanoate phosphotransferase | ATP + propionate <=> propanoyl phosphate + ADP | intracellular | 2.7.2.1, 2.7.2.15 | GY4MC1_0806 | -
MNXR4958_i: Succinate:CoA ligase (ADP-forming) | ADP + phosphate + succinyl-CoA(5-) <=> CoA + succinate(2-) + ATP | intracellular | 6.2.1.4, 6.2.1.5 | GY4MC1_2700 or GY4MC1_2701 | -
MNXR55927_i: Succinate:CoA ligase (GDP-forming) | H(+) + CoA + succinate(2-) + GTP <=> GDP(2-) + phosphate + succinyl-CoA(5-) | intracellular | 6.2.1.4 | GY4MC1_2700 or GY4MC1_2701 | -
MNXR3604_i: (R)-Methylmalonyl-CoA CoA-carbonylmutase | succinyl-CoA(5-) <=> (R)-methylmalonyl-CoA(5-) | intracellular | 5.4.99.2 | GY4MC1_1209 or GY4MC1_1210 or GY4MC1_3734 | -
MNXR3601_i: Methylmalonyl-CoA epimerase | (R)-methylmalonyl-CoA(5-) <=> (S)-methylmalonyl-CoA(5-) | intracellular | 5.1.99.1 | GY4MC1_1219 | -